Organism: Psychroflexus salarius. Proteins placed by automatic annotation (unreviewed entries).

Sub-pathway: L-glutamate 5-semialdehyde from L-glutamate
Step 1 of 2: glutamate 5-kinase (EC 2.7.2.11). Genes: proB (SAMN05444278_105120, A0A1M4W762)
  L-glutamate + ATP = L-glutamyl 5-phosphate + ADP [RHEA:14877]
Step 2 of 2: glutamate-5-semialdehyde dehydrogenase (EC 1.2.1.41). Genes: proA (SAMN05444278_105119, A0A1M4W735)
  L-glutamate 5-semialdehyde + phosphate + NADP(+) = L-glutamyl 5-phosphate + NADPH + H(+) [RHEA:19541]

Sub-pathway: L-proline from L-glutamate 5-semialdehyde
Step 1 of 1: pyrroline-5-carboxylate reductase (EC 1.5.1.2). Genes: proC (SAMN05444278_105121, A0A1M4W783)
  L-proline + NAD(+) = (S)-1-pyrroline-5-carboxylate + NADH + 2 H(+) [RHEA:14105]
  L-proline + NADP(+) = (S)-1-pyrroline-5-carboxylate + NADPH + 2 H(+) [RHEA:14109]

Not placed at a step:
Other members. Genes: SAMN05444278_11111 (A0A1M4XXJ0)

Pathway: L-proline biosynthesis (amino-acid biosynthesis) in Psychroflexus salarius.
